# Folate transport and metabolism - Entomobacter blattae
KEGG pathway ebla04981
Organism: Entomobacter blattae (Prokaryotes > Bacteria > Alphaproteobacteria > Entomobacter)
The steps and any description are KEGG's general ones. This genome's genes are matched to them by orthology.
Class: Organismal Systems > Digestive system

Genes
  JGUZn3_18050: 5-formyltetrahydrofolate cyclo-ligase family protein [K01934; EC 6.3.3.2]
  glyA2 (JGUZn3_16990): Serine hydroxymethyltransferase 2 [K00600; EC 2.1.2.1]
  metH (JGUZn3_09690): Methionine synthase [K00548; EC 2.1.1.13]
